(3E)-4,8-dimethylnona-1,3,7-triene biosynthesis I

Organism: Zea mays B97
Source: MaizeGDB_E2P2_B97 E2P2 pathway table (computationally predicted pathway/genome database)

Reaction steps:
1. (2E,6E)-farnesyl diphosphate + H2O => (3S,6E)-nerolidol + diphosphate (EC 4.2.3.48; RXN-8616)
   enzyme: (3S,6E)-nerolidol synthase, encoded by Zm00018ab216520, Zm00018ab216560, Zm00018ab239350, Zm00018ab239380
2. H+ + (3S,6E)-nerolidol + NADPH + dioxygen => (3E)-4,8-dimethylnona-1,3,7-triene + but-1-en-3-one + NADP+ + 2 H2O (EC 1.14.13; RXN-11911)
   no enzyme is linked to this step in the database
3. (2E,6E)-farnesyl diphosphate + H2O => (3R,6E)-nerolidol + diphosphate (EC 4.2.3.49; RXN-11575)
   no enzyme is linked to this step in the database
4. H+ + (3R,6E)-nerolidol + NADPH + dioxygen => (3E)-4,8-dimethylnona-1,3,7-triene + but-1-en-3-one + NADP+ + 2 H2O (EC 1.14.13; RXN-8619)
   no enzyme is linked to this step in the database

Genes (4): Zm00018ab216520, Zm00018ab216560, Zm00018ab239350, Zm00018ab239380

Identifier: PWY-5434
Synonyms: nerolidol biosynthesis; 4,8-dimethyl-1,3(E),7-nonatriene biosynthesis; DMNT biosynthesis
Pathway class: (3E)-4,8-dimethylnona-1,3,7-triene biosynthesis
Linked pathways: (2E,6E)-farnesyl diphosphate -> trans, trans-farnesyl diphosphate biosynthesis
Evidence in the reference record: experimental
References: PMID 12481088, 10805454, 16580034, 10482672, 11607499, 15796607

Summary (from the reference record of this pathway):
General Background The two acyclic homoterpenes (3E)-4,8-dimethylnona-1,3,7-triene (DMNT) and 4,8,12-trimethyl-1,3,7,11-tridecatetraene (TMTT) are widespread constituents of flower fragrances. These homoterpenes are released from the foliage of many plant species following herbivore damage. These compounds are part of the arsenal used in plant tritrophic 'indirect defense', which uses the volatile compounds to attract predators of the herbivores and help them locate their prey so that they do less damage to the host plants [PMID 10517823, 16723271]. It has been suggested that DMNT might be stored as a β-glucoside of its sesquiterpenoid precursor (3S,6E)-nerolidol and is cleaved by a β-glucosidase contained in the regurgitant of the feeding insect. DMNT would then be generated by an oxidative degradation as exemplified in this pathway. Synthesis of sesquiterpenes occurs in the cytosol, however, several studies have shown that the isoprene units of DMNT originate both from the cytosolic mevalonate pathway I and the plastidic methylerythritol phosphate pathway [PMID 15796607, 16580034]. About This Pathway The FPP isoprenoid precursor to this pathway is first acted on by a terpene synthase to form nerolidol. Two different enantiomers may be formed. Different plant species have been observed to contain one or both of these enantiomers (see refs in ) and plant enzymes that produce both the R-enantiomer [PMID 12481088] and the S-enantiomer [PMID 10805454, 10482672] have been experimentally identified. The next step in the pathway is an oxidative degradation. This was long hypothesized to occur through the activity of a cytochrome p450 monooxygenase, but experimental proof was lacking until an Arabidopsis p450 enzyme, CYP82G1, was discovered that can catalyze the formation of DMNT from (3S,6E)-nerolidol when expressed in yeast [PMID 21088219]. CYP82G1 is unlikely to perform this function in planta because Arabidopsis thaliana col does not appear to have a nerolidol synthase. However, several potential orthologs of this enzyme in DMNT-producing species may be good candidates to test for DMNT synthase activty. For example, poplar produces DMNT [PMID 14756770] and has a member of the CYP82 family of enzymes, CYP82L2 with 53% amino acid identity to CYP82G1[PMID 21088219]. Although CYP82G1 acted on the (3S,6E)-nerolidol and a number of other plant species, such as Phaseolus lunatus (lima bean), exclusively act on the S-enantiomer, a broad survey of plants revealed that there are examples of species where both enantiomers can be used. And a direct test revealed that the R-enantiomer can be taken up and used by maize to produce DMNT [PMID 12481088]. Although there is now firm evidence that a cytochrome p450 enzyme can catalyze the formation of DMNT the exact mechanism of enzyme action is still being investigated. For instance, it is possible that CYP82G1 may promote the direct transformation of (3S,6E)-nerolidol to DMNT with the concomittant release of but-1-en-3-one as depicted in this pathway diagram. However, this reaction is labeled a "hypothetical" because this has not been experimentally verified. Interestingly, the formation of but-1-en-3-one has not been detected in reactions using an analogous compound TMTT when CYP82G1 is expressed in yeast (see TMTT biosynthesis)[PMID 21088219]. The authors state that but-1-en-3-one may not be detected because of its high chemical reactivity. However, it is also possible that a two-step conversion may occur that includes the formation of intermediate C-13 compound (E)-geranylacetone. This compound has been detected to exist in numerous plant species such as apple and Eucalyptus falcata [PMID 20860027, 20658674]. Several researchers have examined this (3S,6E)-nerolidol to DMNT chemical conversion in different plants ( and see refs in [PMID 21088219]), but further work will be required to clarify the exact manner in which the final step of this pathway is executed.
